Organism: Danio rerio

Receptors in cell-cell communication lists:
- efna1b: listed by ConnectomeDB2025; inferred from the human pair; PMID 15777695, 22568954
- efna2a: listed by ConnectomeDB2025; inferred from the human pair; PMID 15777695, 22568954
- efna3b: listed by ConnectomeDB2025; inferred from the human pair; PMID 15777695, 22568954
- efna4: listed by ConnectomeDB2025; inferred from the human pair; PMID 15777695, 22568954
- efna5b (Ephrin-A5b): listed by ConnectomeDB2025; inferred from the human pair; PMID 15777695, 22568954

Ligand: epha2a